L-valine biosynthesis in Chryseobacterium nematophagum

Class: Amino-acid biosynthesis. Proteins placed by automatic annotation (unreviewed entries).

Sub-pathway: L-valine from pyruvate
Step 1 of 4: acetolactate synthase (EC 2.2.1.6). Genes: ilvN (D1632_13825, A0A3M7L7F1), ilvB (D1632_13830, A0A3M7L8X4)
  2 pyruvate + H(+) = (2S)-2-acetolactate + CO2 [RHEA:25249]
Step 3 of 4: dihydroxy-acid dehydratase (EC 4.2.1.9). Genes: ilvD (D1632_13835, A0A3M7L9L1)
  (2R)-2,3-dihydroxy-3-methylbutanoate = 3-methyl-2-oxobutanoate + H2O [RHEA:24809]
  (2R,3R)-2,3-dihydroxy-3-methylpentanoate = (S)-3-methyl-2-oxopentanoate + H2O [RHEA:27694]
Step 4 of 4: branched-chain-amino-acid transaminase (EC 2.6.1.42). Genes: D1632_09780 (A0A3M7LCS0)
  L-isoleucine + 2-oxoglutarate = (S)-3-methyl-2-oxopentanoate + L-glutamate [RHEA:24801]
  L-valine + 2-oxoglutarate = 3-methyl-2-oxobutanoate + L-glutamate [RHEA:24813]
  L-leucine + 2-oxoglutarate = 4-methyl-2-oxopentanoate + L-glutamate [RHEA:18321]
Step 4 of 4: branched-chain-amino-acid transaminase (EC 2.6.1.42). Genes: ilvE (D1632_13840, A0A3M7L7D8)
  L-valine + 2-oxoglutarate = 3-methyl-2-oxobutanoate + L-glutamate [RHEA:24813]
  L-isoleucine + 2-oxoglutarate = (S)-3-methyl-2-oxopentanoate + L-glutamate [RHEA:24801]
  L-leucine + 2-oxoglutarate = 4-methyl-2-oxopentanoate + L-glutamate [RHEA:18321]

Not placed at a step:
Other members. Genes: ilvC (D1632_13820, A0A3M7L7T6)
